Pathway: Fatty acid biosynthesis - Caldilinea aerophila
KEGG pathway cap00061
Organism: Caldilinea aerophila (Prokaryotes > Bacteria > Chloroflexota > Caldilinea)
Derived from the reference map by orthology, which does not show that the pathway is active here.
Class: Metabolism > Lipid metabolism

[Fatty acid biosynthesis, initiation (module M00082, partly present)]
Step 1: Acetyl-CoA <=> Malonyl-CoA. ATP + Acetyl-CoA + HCO3- <=> ADP + Orthophosphate + Malonyl-CoA (R00742, EC 6.4.1.2). Catalysed by acetyl-CoA carboxylase, biotin carboxylase subunit: CLDAP_21630, accC (CLDAP_07670).
Step 2: Malonyl-CoA => Malonyl-[acyl-carrier protein]. Malonyl-CoA + Acyl-carrier protein <=> CoA + Malonyl-[acyl-carrier protein] (R01626, EC 2.3.1.39). Catalysed by [acyl-carrier-protein] S-malonyltransferase: fabD (CLDAP_15720).
Step 3: From the substrate of step 1: Acetyl-CoA => Acetyl-[acyl-carrier protein]. Reaction R01624. No gene is listed for this step.
Step 4: Acetyl-[acyl-carrier protein] + Malonyl-[acyl-carrier protein] => Acetoacetyl-[acp]. Acetyl-[acyl-carrier protein] + Malonyl-[acyl-carrier protein] <=> Acetoacetyl-[acp] + CO2 + Acyl-carrier protein (R04355, EC 2.3.1.179). Catalysed by 3-oxoacyl-[acyl-carrier-protein] synthase II: fabF (CLDAP_21400), fabF (CLDAP_06720), fabF (CLDAP_20130).
- Alternative to steps 3-4: Acetyl-CoA + Malonyl-[acyl-carrier protein] => Acetoacetyl-[acp]. Acetyl-CoA + Malonyl-[acyl-carrier protein] <=> Acetoacetyl-[acp] + CoA + CO2 (R10707, EC 2.3.1.180). Catalysed by 3-oxoacyl-[acyl-carrier-protein] synthase III: fabH (CLDAP_25150), fabH (CLDAP_14250), fabH (CLDAP_06710).

[Further reactions]
- Acetoacetyl-[acp] <=> (3R)-3-Hydroxybutanoyl-[acyl-carrier protein]. (3R)-3-Hydroxybutanoyl-[acyl-carrier protein] + NADP+ <=> Acetoacetyl-[acp] + NADPH + H+ (R04533, EC 1.1.1.100). Catalysed by 3-oxoacyl-[acyl-carrier protein] reductase: fabG (CLDAP_15710), fabG (CLDAP_24800), CLDAP_01670, fabG (CLDAP_36140).
- But-2-enoyl-[acyl-carrier protein] <=> Butyryl-[acp]. Butyryl-[acp] + NAD+ <=> But-2-enoyl-[acyl-carrier protein] + NADH + H+ (R04429, EC 1.3.1.9). Catalysed by enoyl-[acyl-carrier protein] reductase I: fabI (CLDAP_22380).
- But-2-enoyl-[acyl-carrier protein] <=> Butyryl-[acp]. Butyryl-[acp] + NADP+ <=> But-2-enoyl-[acyl-carrier protein] + NADPH + H+ (R04430, EC 1.3.1.10, 1.3.1.104). Catalysed by enoyl-[acyl-carrier protein] reductase I: fabI; enoyl-[acyl-carrier protein] reductase III: CLDAP_22810.
- Butyryl-[acp] + Malonyl-[acyl-carrier protein] => 3-Oxohexanoyl-[acp]. Butyryl-[acp] + Malonyl-[acyl-carrier protein] <=> 3-Oxohexanoyl-[acp] + CO2 + Acyl-carrier protein (R04952, EC 2.3.1.179). Catalysed by 3-oxoacyl-[acyl-carrier-protein] synthase II: fabF.
- 3-Oxohexanoyl-[acp] <=> (3R)-3-Hydroxyhexanoyl-[acyl-carrier protein]. (3R)-3-Hydroxyhexanoyl-[acyl-carrier protein] + NADP+ <=> 3-Oxohexanoyl-[acp] + NADPH + H+ (R04953, EC 1.1.1.100). Catalysed by 3-oxoacyl-[acyl-carrier protein] reductase: fabG, CLDAP_01670.
- trans-Hex-2-enoyl-[acp] <=> Hexanoyl-[acp]. Hexanoyl-[acp] + NAD+ <=> trans-Hex-2-enoyl-[acp] + NADH + H+ (R04955, EC 1.3.1.9). Catalysed by enoyl-[acyl-carrier protein] reductase I: fabI.
- trans-Hex-2-enoyl-[acp] <=> Hexanoyl-[acp]. Hexanoyl-[acp] + NADP+ <=> trans-Hex-2-enoyl-[acp] + NADPH + H+ (R04956, EC 1.3.1.10, 1.3.1.104). Catalysed by enoyl-[acyl-carrier protein] reductase I: fabI; enoyl-[acyl-carrier protein] reductase III: CLDAP_22810.
- Hexanoyl-[acp] + Malonyl-[acyl-carrier protein] => 3-Oxooctanoyl-[acp]. Hexanoyl-[acp] + Malonyl-[acyl-carrier protein] <=> 3-Oxooctanoyl-[acp] + CO2 + Acyl-carrier protein (R04957, EC 2.3.1.179). Catalysed by 3-oxoacyl-[acyl-carrier-protein] synthase II: fabF.
- 3-Oxooctanoyl-[acp] <=> (3R)-3-Hydroxyoctanoyl-[acyl-carrier protein]. (3R)-3-Hydroxyoctanoyl-[acyl-carrier protein] + NADP+ <=> 3-Oxooctanoyl-[acp] + NADPH + H+ (R04536, EC 1.1.1.100). Catalysed by 3-oxoacyl-[acyl-carrier protein] reductase: fabG, CLDAP_01670.
- trans-Oct-2-enoyl-[acp] <=> Octanoyl-[acp]. Octanoyl-[acp] + NAD+ <=> trans-Oct-2-enoyl-[acp] + NADH + H+ (R04958, EC 1.3.1.9). Catalysed by enoyl-[acyl-carrier protein] reductase I: fabI.
- trans-Oct-2-enoyl-[acp] <=> Octanoyl-[acp]. Octanoyl-[acp] + NADP+ <=> trans-Oct-2-enoyl-[acp] + NADPH + H+ (R04959, EC 1.3.1.10, 1.3.1.104). Catalysed by enoyl-[acyl-carrier protein] reductase I: fabI; enoyl-[acyl-carrier protein] reductase III: CLDAP_22810.
- Octanoyl-[acp] + Malonyl-[acyl-carrier protein] => 3-Oxodecanoyl-[acp]. Octanoyl-[acp] + Malonyl-[acyl-carrier protein] <=> 3-Oxodecanoyl-[acp] + CO2 + Acyl-carrier protein (R04960, EC 2.3.1.179). Catalysed by 3-oxoacyl-[acyl-carrier-protein] synthase II: fabF.
- 3-Oxodecanoyl-[acp] <=> (3R)-3-Hydroxydecanoyl-[acyl-carrier protein]. (3R)-3-Hydroxydecanoyl-[acyl-carrier protein] + NADP+ <=> 3-Oxodecanoyl-[acp] + NADPH (R04534, EC 1.1.1.100). Catalysed by 3-oxoacyl-[acyl-carrier protein] reductase: fabG, CLDAP_01670.
- trans-Dec-2-enoyl-[acp] <=> Decanoyl-[acp]. Decanoyl-[acp] + NAD+ <=> trans-Dec-2-enoyl-[acp] + NADH + H+ (R04961, EC 1.3.1.9). Catalysed by enoyl-[acyl-carrier protein] reductase I: fabI.
- trans-Dec-2-enoyl-[acp] <=> Decanoyl-[acp]. Decanoyl-[acp] + NADP+ <=> trans-Dec-2-enoyl-[acp] + NADPH + H+ (R04962, EC 1.3.1.10, 1.3.1.104). Catalysed by enoyl-[acyl-carrier protein] reductase I: fabI; enoyl-[acyl-carrier protein] reductase III: CLDAP_22810.
- Decanoyl-[acp] + Malonyl-[acyl-carrier protein] => 3-Oxododecanoyl-[acp]. Decanoyl-[acp] + Malonyl-[acyl-carrier protein] <=> 3-Oxododecanoyl-[acp] + CO2 + Acyl-carrier protein (R04963, EC 2.3.1.179). Catalysed by 3-oxoacyl-[acyl-carrier-protein] synthase II: fabF.
- 3-Oxododecanoyl-[acp] <=> (3R)-3-Hydroxydodecanoyl-[acyl-carrier protein]. (3R)-3-Hydroxydodecanoyl-[acyl-carrier protein] + NADP+ <=> 3-Oxododecanoyl-[acp] + NADPH + H+ (R04964, EC 1.1.1.100). Catalysed by 3-oxoacyl-[acyl-carrier protein] reductase: fabG, CLDAP_01670.
- trans-Dodec-2-enoyl-[acp] <=> Dodecanoyl-[acyl-carrier protein]. Dodecanoyl-[acyl-carrier protein] + NAD+ <=> trans-Dodec-2-enoyl-[acp] + NADH + H+ (R04724, EC 1.3.1.9). Catalysed by enoyl-[acyl-carrier protein] reductase I: fabI.
- trans-Dodec-2-enoyl-[acp] <=> Dodecanoyl-[acyl-carrier protein]. Dodecanoyl-[acyl-carrier protein] + NADP+ <=> trans-Dodec-2-enoyl-[acp] + NADPH + H+ (R04725, EC 1.3.1.10, 1.3.1.104). Catalysed by enoyl-[acyl-carrier protein] reductase I: fabI; enoyl-[acyl-carrier protein] reductase III: CLDAP_22810.
- Dodecanoyl-[acyl-carrier protein] + Malonyl-[acyl-carrier protein] => 3-Oxotetradecanoyl-[acp]. Dodecanoyl-[acyl-carrier protein] + Malonyl-[acyl-carrier protein] <=> 3-Oxotetradecanoyl-[acp] + CO2 + Acyl-carrier protein (R04726, EC 2.3.1.179). Catalysed by 3-oxoacyl-[acyl-carrier-protein] synthase II: fabF.
- 3-Oxotetradecanoyl-[acp] <=> (3R)-3-Hydroxytetradecanoyl-[acyl-carrier protein]. (3R)-3-Hydroxytetradecanoyl-[acyl-carrier protein] + NADP+ <=> 3-Oxotetradecanoyl-[acp] + NADPH + H+ (R04566, EC 1.1.1.100). Catalysed by 3-oxoacyl-[acyl-carrier protein] reductase: fabG, CLDAP_01670.
- trans-Tetradec-2-enoyl-[acp] <=> Tetradecanoyl-[acp]. Tetradecanoyl-[acp] + NAD+ <=> trans-Tetradec-2-enoyl-[acp] + NADH + H+ (R04966, EC 1.3.1.9). Catalysed by enoyl-[acyl-carrier protein] reductase I: fabI.
- trans-Tetradec-2-enoyl-[acp] <=> Tetradecanoyl-[acp]. Tetradecanoyl-[acp] + NADP+ <=> trans-Tetradec-2-enoyl-[acp] + NADPH + H+ (R04967, EC 1.3.1.10, 1.3.1.104). Catalysed by enoyl-[acyl-carrier protein] reductase I: fabI; enoyl-[acyl-carrier protein] reductase III: CLDAP_22810.
- Tetradecanoyl-[acp] + Malonyl-[acyl-carrier protein] => 3-Oxohexadecanoyl-[acp]. Tetradecanoyl-[acp] + Malonyl-[acyl-carrier protein] <=> 3-Oxohexadecanoyl-[acp] + CO2 + Acyl-carrier protein (R04968, EC 2.3.1.179). Catalysed by 3-oxoacyl-[acyl-carrier-protein] synthase II: fabF.
- 3-Oxohexadecanoyl-[acp] <=> (3R)-3-Hydroxypalmitoyl-[acyl-carrier protein]. (3R)-3-Hydroxypalmitoyl-[acyl-carrier protein] + NADP+ <=> 3-Oxohexadecanoyl-[acp] + NADPH + H+ (R04543, EC 1.1.1.100). Catalysed by 3-oxoacyl-[acyl-carrier protein] reductase: fabG, CLDAP_01670.
- trans-Hexadec-2-enoyl-[acp] <=> Hexadecanoyl-[acp]. Hexadecanoyl-[acp] + NAD+ <=> trans-Hexadec-2-enoyl-[acp] + NADH + H+ (R04969, EC 1.3.1.9). Catalysed by enoyl-[acyl-carrier protein] reductase I: fabI.
- trans-Hexadec-2-enoyl-[acp] <=> Hexadecanoyl-[acp]. Hexadecanoyl-[acp] + NADP+ <=> trans-Hexadec-2-enoyl-[acp] + NADPH + H+ (R04970, EC 1.3.1.10, 1.3.1.104). Catalysed by enoyl-[acyl-carrier protein] reductase I: fabI; enoyl-[acyl-carrier protein] reductase III: CLDAP_22810.
- Hexadecanoic acid => Palmitoyl-CoA. ATP + Hexadecanoic acid + CoA <=> AMP + Palmitoyl-CoA + Diphosphate (R01280, EC 6.2.1.3). Catalysed by long-chain-fatty-acid---CoA ligase: CLDAP_14310, fadD (CLDAP_15660).
- Acyl-[acyl-carrier protein] + Malonyl-[acyl-carrier protein] => 3-Oxoacyl-[acyl-carrier protein]. Acyl-[acyl-carrier protein] + Malonyl-[acyl-carrier protein] <=> 3-Oxoacyl-[acyl-carrier protein] + CO2 + Acyl-carrier protein (R02768, EC 2.3.1.179). Catalysed by 3-oxoacyl-[acyl-carrier-protein] synthase II: fabF.
- 3-Oxoacyl-[acyl-carrier protein] <=> (3R)-3-Hydroxyacyl-[acyl-carrier protein]. (3R)-3-Hydroxyacyl-[acyl-carrier protein] + NADP+ <=> 3-Oxoacyl-[acyl-carrier protein] + NADPH + H+ (R02767, EC 1.1.1.100). Catalysed by 3-oxoacyl-[acyl-carrier protein] reductase: fabG, CLDAP_01670.
- trans-2,3-Dehydroacyl-[acyl-carrier protein] <=> Acyl-[acyl-carrier protein]. Acyl-[acyl-carrier protein] + NAD+ <=> trans-2,3-Dehydroacyl-[acyl-carrier protein] + NADH + H+ (R01403, EC 1.3.1.9). Catalysed by enoyl-[acyl-carrier protein] reductase I: fabI.
- trans-2,3-Dehydroacyl-[acyl-carrier protein] <=> Acyl-[acyl-carrier protein]. Acyl-[acyl-carrier protein] + NADP+ <=> trans-2,3-Dehydroacyl-[acyl-carrier protein] + NADPH + H+ (R01404, EC 1.3.1.10, 1.3.1.104). Catalysed by enoyl-[acyl-carrier protein] reductase I: fabI; enoyl-[acyl-carrier protein] reductase III: CLDAP_22810.
- Hexadecanoyl-[acp] + Malonyl-[acyl-carrier protein] => 3-Oxostearoyl-[acp]. Hexadecanoyl-[acp] + Malonyl-[acyl-carrier protein] <=> 3-Oxostearoyl-[acp] + Acyl-carrier protein + CO2 (R07762, EC 2.3.1.179). Catalysed by 3-oxoacyl-[acyl-carrier-protein] synthase II: fabF.
- 3-Oxostearoyl-[acp] <=> (3R)-3-Hydroxyoctadecanoyl-[acyl-carrier protein]. 3-Oxostearoyl-[acp] + NADPH + H+ <=> (3R)-3-Hydroxyoctadecanoyl-[acyl-carrier protein] + NADP+ (R07763, EC 1.1.1.100). Catalysed by 3-oxoacyl-[acyl-carrier protein] reductase: fabG, CLDAP_01670.
- (2E)-Octadecenoyl-[acp] <=> Octadecanoyl-[acyl-carrier protein]. (2E)-Octadecenoyl-[acp] + NADH + H+ <=> Octadecanoyl-[acyl-carrier protein] + NAD+ (R07765, EC 1.3.1.9). Catalysed by enoyl-[acyl-carrier protein] reductase I: fabI.
- Long-chain fatty acid => Long-chain acyl-CoA. ATP + Long-chain fatty acid + CoA <=> AMP + Diphosphate + Long-chain acyl-CoA (R00390, EC 6.2.1.3). Catalysed by long-chain-fatty-acid---CoA ligase: CLDAP_14310, fadD.

[Other genes on the map]
- acpP (CLDAP_22170): acyl carrier protein [K02078]
- CLDAP_19220: hypothetical protein [K02078]

[Modules complete in this genome]
- beta-Oxidation, acyl-CoA synthesis (M00086)
